Pathway: Integrin signaling - Xiphophorus couchianus (Monterrey platyfish)
KEGG pathway xco04518
Organism: Xiphophorus couchianus (Monterrey platyfish) (Eukaryotes > Animals > Fishes > other Teleostei)
The steps and any description are KEGG's general ones. This genome's genes are matched to them by orthology.

[Interactions and regulation (reference wiring, genes placed by orthology)]
  lamc3 group (lamc3, lamb4, lama1, lama2, lama5, lama3, lama4, lamb1a, lamb2l, lamb2, lamb3, lamc1, lamc2, 114160832 [LAMB1]) activates the complex of itgb1a + itga3b/114160130 [ITGA3].
  vcam1b activates the complex of itga9 + itgb1a.
  fn1a/114142634 [FN1] activates the complex of itgb1a + itga5/114135751 [ITGA5].
  fn1a/114142634 [FN1] activates the complex of itgav + itgb1a.
  col1a1a group (col1a1a, col1a1b, col1a2, col2a1b, col2a1a, col4a2, col4a1, col4a6, col4a5, col4a3, col4a4, col6a4a, col6a1, col6a2, col6a3, col9a1b, col9a1a, col9a3, col9a2, col9a1c, 114146118 [COL4A], 114146119 [COL4A], 114138521 [COL6A], 114148319 [COL6A]) activates the complex of itgb1a + itga1.
  lamc3 group activates the complex of itgb1a + itga1.
  col1a1a group activates the complex of itga2.2 + itgb1a.
  lamc3 group activates the complex of itga2.2 + itgb1a.
  chad activates the complex of itga2.2 + itgb1a.
  reln activates the complex of itgb1a + itga3b/114160130 [ITGA3].
  thbs2a group (thbs2a, thbs3a, thbs4b, comp, thbs4a, thbs1a, thbs1b, 114151956 [THBS2S]) activates the complex of itgb1a + itga3b/114160130 [ITGA3].
  lamc3 group activates the complex of itgb1a + itga6a/114146795 [ITGA6]/114146797 [ITGA6].
  tnn group (tnn, tnr, tnca, tncb, 114156090 [TN]) activates the complex of itga9 + itgb1a.
  vcam1b activates the complex of itgb1a + itga4.
  c3a.1 activates the complex of 114161929 [ITGAM]/114161936 [ITGAM]/114161944 [ITGAM] + itgb2.
  fga/fgb/fgg activates the complex of 114161929 [ITGAM]/114161936 [ITGAM]/114161944 [ITGAM] + itgb2.
  fn1a/114142634 [FN1] activates the complex of itga8 + itgb1a.
  vtna/vtnb activates the complex of itga8 + itgb1a.
  tnn group activates the complex of itga8 + itgb1a.
  fbn1 activates the complex of itgb1a + itga5/114135751 [ITGA5].
  thbs2a group activates the complex of itgb1a + itga5/114135751 [ITGA5].
  vtna/vtnb activates the complex of itgav + itgb1a.
  vtna/vtnb activates the complex of itgav + itgb3b/itgb3a.
  fn1a/114142634 [FN1] activates the complex of itgav + itgb3b/itgb3a.
  vwf activates the complex of itgav + itgb3b/itgb3a.
  col1a1a group activates the complex of itga10 + itgb1a.
  col1a1a group activates the complex of itga11a/114160013 [ITGA11] + itgb1a.
  lamc3 group activates the complex of itgb1a + itga7.
  lamc3 group activates the complex of itga6a/114146795 [ITGA6]/114146797 [ITGA6] + itgb4.
  fn1a/114142634 [FN1] activates itga4.
  fn1a/114142634 [FN1] activates the complex of itgb1a + itga4.
  thbs2a group activates the complex of itgb1a + itga4.
  vcam1b activates itga4.
  c3a.1 activates itgb2.
  fga/fgb/fgg activates itgb2.
  vcam1b activates itgb2.
  fga/fgb/fgg activates itgb2.
  The complex of npnta/114157611 [NPNT] + frem1b group (frem1b, frem2, frem1a, frem2b) + fras1 activates the complex of itga8 + itgb1a.
  fn1a/114142634 [FN1] activates the complex of itga2b + itgb3b/itgb3a.
  vwf activates the complex of itga2b + itgb3b/itgb3a.
  thbs2a group activates the complex of itga2b + itgb3b/itgb3a.
  fga/fgb/fgg activates the complex of itga2b + itgb3b/itgb3a.
  thbs2a group activates the complex of itgav + itgb3b/itgb3a.
  vtna/vtnb activates the complex of itgav + itgb5.
  fga/fgb/fgg activates the complex of itgav + itgb3b/itgb3a.
  tgfb1a activates the complex of itgav + itgb5.
  fn1a/114142634 [FN1] activates itgb2.
  vtna/vtnb activates the complex of itga2b + itgb3b/itgb3a.
  fn1a/114142634 [FN1] activates the complex of itgb6 + itgav.
  tnn group activates the complex of itgb6 + itgav.
  fn1a/114142634 [FN1] activates the complex of itgb8 + itgav.
  tgfb1a activates the complex of itgb6 + itgav.
  tgfb1a activates the complex of itgb8 + itgav.
  chad group (lamc3, chad, col1a1a, col1a1b, col1a2, col2a1b, col2a1a, col4a2, col4a1, col4a6, col4a5, col4a3, col4a4, col6a4a, col6a1, col6a2, col6a3, col9a1b, col9a1a, col9a3, col9a2, col9a1c, thbs2a, thbs3a, thbs4b, comp, thbs4a, frem1b, frem2, frem1a, frem2b, fbn1, fga, fgb, fgg, lamb4, fn1a, npnta, lama1, lama2, tnn, tnr, tnca, tncb, lama5, lama3, lama4, lamb1a, lamb2l, lamb2, lamb3, lamc1, lamc2, reln, tgfb1a, thbs1a, thbs1b, c3a.1, vcam1b, vtna, vtnb, vwf, fras1, 114146118 [COL4A], 114146119 [COL4A], 114138521 [COL6A], 114148319 [COL6A], 114151956 [THBS2S], 114142634 [FN1], 114157611 [NPNT], 114156090 [TN], 114160832 [LAMB1], 114137625 [CDH1], 114137627 [CDH1], 114150042 [CDH1], 114152223 [CDH1]) activates the complex of itgb1a group (itgb1a, itgb2, itgb3b, itgb3a, itgb4, itgb5, itgb6, itgb8) + itga11a group (itga11a, itga6a, itga1, itga2.2, itga2b, itga3b, itga4, itga5, itga7, itga9, itgav, itga10, itga8, 114160013 [ITGA11], 114146795 [ITGA6], 114146797 [ITGA6], 114160130 [ITGA3], 114135751 [ITGA5], 114143997 [ITGAL], 114161929 [ITGAM], 114161936 [ITGAM], 114161944 [ITGAM]).
  The complex of itgb1a group + itga11a group activates flna/flnba, tln2a/tln1/tln2b, vcl/114137923 [VCL], pxnb, actn4/actn1, fermt2/fermt1/fermt3b, the complex of parvb/parvg/parvaa + 114142906 [LIMS1_2]/114147845 [LIMS1_2] + ilk, ptk2aa/114142248 [PTK2] and src/114135298 [SRC].
  pxnb activates actb1/actb2/114144953 [ACTB_G1].
  vcl/114137923 [VCL] activates actb1/actb2/114144953 [ACTB_G1].
  tln2a/tln1/tln2b activates actb1/actb2/114144953 [ACTB_G1].
  flna/flnba activates actb1/actb2/114144953 [ACTB_G1].
  The complex of parvb/parvg/parvaa + 114142906 [LIMS1_2]/114147845 [LIMS1_2] + ilk activates actb1/actb2/114144953 [ACTB_G1] and arhgef6.
  arhgef6 activates rac2 group (rac2, rac3b, 114151419 [RAC1], 114151420 [RAC1], 114151421 [RAC1], 114160398 [RAC1]) and cdc42l group (cdc42l, 114135246 [CDC42], 114144619 [CDC42], 114156104 [CDC42]).
  cdc42l group indirectly activates actb1/actb2/114144953 [ACTB_G1].
  rac2 group indirectly activates actb1/actb2/114144953 [ACTB_G1].
  actn4/actn1 activates actb1/actb2/114144953 [ACTB_G1].
  src/114135298 [SRC] activates pik3r2 group (pik3r2, pik3r1, pik3cd, pik3ca, pik3cb, 114141391 [PIK3R1_2_3], 114144576 [PIK3R1_2_3], 114145908 [PIK3R1_2_3], 114150685 [PIK3R1_2_3], 114146763 [PIK3CA_B_D], 114157035 [PIK3CA_B_D]).
  pik3r2 group indirectly activates akt1 group (akt1, akt3a, akt3b, akt2).
  akt1 group activates mtor by phosphorylation.
  ptk2aa/114142248 [PTK2] activates pik3r2 group.
  ilk inhibits gsk3ba by phosphorylation.
  ilk activates akt1 group by phosphorylation.
  gsk3ba inhibits ctnnb1/114155744 [CTNNB1] by phosphorylation.
  ctnnb1/114155744 [CTNNB1] indirectly activates ccnd1 group (ccnd1, ccnd2a, ccndx, ccnd3, 114160881 [CCND2]).
  egf group (egf, vegfd, vegfc, hgfb, hgfa, igf3, igf1, pdgfab, pdgfba, pgfb, pgfa, pdgfc, pdgfd, vegfab, vegfba, 114140702 [VEGFC_D], 114145269 [PDGFA]) activates egfra group (egfra, erbb2, flt1, kdrl, flt4, igf1ra, kdr, met, pdgfra, pdgfrb, 114136421 [EGFR], 114143064 [IGF1R], 114153115 [PDGFRB]).
  egfra group binds nck2a.
  nck2a binds 114142906 [LIMS1_2]/114147845 [LIMS1_2].

[Genes]
  pik3cd (114144651): phosphatidylinositol 4,5-bisphosphate 3-kinase catalytic subunit delta isoform isoform X1 [K00922; EC 2.7.1.153]
  114146763: phosphatidylinositol 4,5-bisphosphate 3-kinase catalytic subunit alpha isoform [K00922; EC 2.7.1.153]
  pik3ca (114150541): phosphatidylinositol 4,5-bisphosphate 3-kinase catalytic subunit alpha isoform-like [K00922; EC 2.7.1.153]
  114157035: phosphatidylinositol 4,5-bisphosphate 3-kinase catalytic subunit alpha isoform-like [K00922; EC 2.7.1.153]
  pik3cb (114161826): phosphatidylinositol 4,5-bisphosphate 3-kinase catalytic subunit beta isoform [K00922; EC 2.7.1.153]
  ctnnb1 (114139760): catenin beta-1 isoform X1 [K02105]
  114155744: catenin beta-1-like [K02105]
  114141391: phosphatidylinositol 3-kinase regulatory subunit gamma-like isoform X1 [K02649]
  114144576: phosphatidylinositol 3-kinase regulatory subunit alpha-like isoform X1 [K02649]
  114145908: phosphatidylinositol 3-kinase regulatory subunit gamma-like isoform X1 [K02649]
  pik3r2 (114146103): phosphatidylinositol 3-kinase regulatory subunit gamma-like isoform X1 [K02649]
  pik3r1 (114149262): phosphatidylinositol 3-kinase regulatory subunit alpha isoform X1 [K02649]
  114150685: phosphatidylinositol 3-kinase regulatory subunit gamma-like isoform X1 [K02649]
  gsk3ba (114147695): glycogen synthase kinase-3 beta isoform X1 [K03083; EC 2.7.11.26]
  vwf (114135853): von Willebrand factor [K03900]
  fga (114157562): fibrinogen alpha chain-like [K03903]
  fgb (114157563): fibrinogen beta chain [K03904]
  fgg (114143910): fibrinogen gamma chain [K03905]
  c3a.1 (114144597): complement C3-like isoform X1 [K03990]
  egf (114138665): pro-epidermal growth factor [K04357]
  114145269: platelet-derived growth factor subunit A-like [K04359]
  pdgfab (114160156): platelet-derived growth factor subunit A [K04359]
  114136421: melanoma receptor tyrosine-protein kinase isoform X1 [K04361; EC 2.7.10.1]
  egfra (114146596): epidermal growth factor receptor isoform X1 [K04361; EC 2.7.10.1]
  pdgfra (114151105): platelet-derived growth factor receptor alpha [K04363; EC 2.7.10.1]
  114151419: ras-related C3 botulinum toxin substrate 1-like isoform X1 [K04392]
  114151420: ras-related C3 botulinum toxin substrate 1-like [K04392]
  114151421: ras-related C3 botulinum toxin substrate 1-like [K04392]
  114160398: ras-related C3 botulinum toxin substrate 1 [K04392]
  114135246: cell division control protein 42 homolog [K04393]
  cdc42l (114142284): cell division control protein 42 homolog [K04393]
  114144619: cell division control protein 42 homolog isoform X1 [K04393]
  114156104: cell division control protein 42 homolog [K04393]
  flna (114141752): filamin-A-like isoform X1 [K04437]
  akt1 (114134115): RAC-alpha serine/threonine-protein kinase [K04456; EC 2.7.11.1]
  akt3a (114137948): RAC-gamma serine/threonine-protein kinase [K04456; EC 2.7.11.1]
  akt3b (114144319): RAC-gamma serine/threonine-protein kinase-like [K04456; EC 2.7.11.1]
  akt2 (114161603): RAC-beta serine/threonine-protein kinase [K04456; EC 2.7.11.1]
  ccnd1 (114143123): G1/S-specific cyclin-D1 [K04503]
  thbs2a (114137908): thrombospondin-2 isoform X1 [K04659]
  thbs3a (114141629): thrombospondin-3 isoform X1 [K04659]
  thbs4b (114150055): thrombospondin-4-B-like [K04659]
  comp (114151598): cartilage oligomeric matrix protein [K04659]
  114151956: thrombospondin-2-like isoform X1 [K04659]
  thbs4a (114155159): thrombospondin-4-B-like isoform X1 [K04659]
  erbb2 (114152068): receptor tyrosine-protein kinase erbB-2 isoform X1 [K05083; EC 2.7.10.1]
  114143064: insulin-like growth factor 1 receptor [K05087; EC 2.7.10.1]
  igf1ra (114157257): insulin-like growth factor 1 receptor [K05087; EC 2.7.10.1]
  pdgfrb (114139478): platelet-derived growth factor receptor beta [K05089; EC 2.7.10.1]
  114153115: platelet-derived growth factor receptor beta-like [K05089; EC 2.7.10.1]
  flt1 (114136904): vascular endothelial growth factor receptor 1 [K05096; EC 2.7.10.1]
  kdrl (114139259): vascular endothelial growth factor receptor kdr-like isoform X1 [K05096; EC 2.7.10.1]
  flt4 (114139113): vascular endothelial growth factor receptor 3 [K05097; EC 2.7.10.1]
  kdr (114151198): vascular endothelial growth factor receptor 2 isoform X1 [K05098; EC 2.7.10.1]
  met (114142761): hepatocyte growth factor receptor isoform X1 [K05099; EC 2.7.10.1]
  vegfab (114158479): vascular endothelial growth factor A isoform X1 [K05448]
  114140702: vascular endothelial growth factor C-like [K05449]
  vegfd (114143057): vascular endothelial growth factor D isoform X1 [K05449]
  vegfc (114145410): vascular endothelial growth factor C [K05449]
  pdgfc (114139572): platelet-derived growth factor C [K05450]
  pdgfd (114162009): platelet-derived growth factor D [K05450]
  igf3 (114142519): insulin-like growth factor I isoform X1 [K05459]
  igf1 (114160998): insulin-like growth factor I isoform X1 [K05459]
  hgfb (114136644): hepatocyte growth factor [K05460]
  hgfa (114161125): hepatocyte growth factor-like isoform X1 [K05460]
  lamc1 (114145971): laminin subunit gamma-1 [K05635]
  lamb1a (114159996): laminin subunit beta-1 [K05636]
  114160832: laminin subunit beta-1-like [K05636]
  lama1 (114136599): laminin subunit alpha-1 isoform X1 [K05637]
  lama2 (114158390): laminin subunit alpha-2 isoform X1 [K05637]
  114137625: B-cadherin-like isoform X1 [K05689]
  114137627: cadherin-1-like [K05689]
  114150042: cadherin-1-like [K05689]
  114152223: B-cadherin-like isoform X1 [K05689]
  actb1 (114144351): actin, cytoplasmic 2 [K05692]
  114144953: actin-85C-like isoform X1 [K05692]
  actb2 (114159761): actin, cytoplasmic 1 [K05692]
  actn4 (114133482): alpha-actinin-4 isoform X1 [K05699]
  actn1 (114133746): alpha-actinin-1 isoform X1 [K05699]
  114137923: vinculin-like isoform X1 [K05700]
  vcl (114152034): vinculin [K05700]
  114135298: proto-oncogene tyrosine-protein kinase Src isoform X1 [K05704; EC 2.7.10.2]
  src (114140865): proto-oncogene tyrosine-protein kinase Src-like isoform X1 [K05704; EC 2.7.10.2]
  114142634: fibronectin-like isoform X1 [K05717]
  fn1a (114147970): fibronectin-like [K05717]
  114143997: integrin alpha-L-like [K05718]
  itgb1a (114136672): integrin beta-1 isoform X1 [K05719]
  114142248: focal adhesion kinase 1-like isoform X1 [K05725; EC 2.7.10.2]
  ptk2aa (114155741): focal adhesion kinase 1-like isoform X1 [K05725; EC 2.7.10.2]
  arhgef6 (114139003): Rho guanine nucleotide exchange factor 6 [K05729]
  pxnb (114154591): uncharacterized protein LOC114154591 isoform X1 [K05760]
  col1a1a (114147802): collagen alpha-1(I) chain isoform X1 [K06236]
  col1a1b (114151867): collagen alpha-1(I) chain-like isoform X1 [K06236]
  col1a2 (114155637): collagen alpha-2(I) chain isoform X1 [K06236]
  114146118: collagen alpha-4(IV) chain-like isoform X1 [K06237]
  114146119: collagen alpha-5(IV) chain-like isoform X1 [K06237]
  col4a2 (114148375): collagen alpha-2(IV) chain isoform X1 [K06237]
  col4a1 (114148376): collagen alpha-1(IV) chain [K06237]
  col4a6 (114157780): collagen alpha-6(IV) chain-like isoform X1 [K06237]
  col4a5 (114157782): collagen alpha-5(IV) chain [K06237]
  col4a3 (114161792): collagen alpha-1(III) chain-like [K06237]
  col4a4 (114161961): collagen alpha-1(I) chain-like [K06237]
  114138521: collagen alpha-6(VI) chain-like isoform X1 [K06238]
  col6a4a (114141967): collagen alpha-6(VI) chain isoform X1 [K06238]
  col6a1 (114145822): collagen alpha-1(VI) chain [K06238]
  col6a2 (114146438): collagen alpha-2(VI) chain isoform X1 [K06238]
  col6a3 (114148196): collagen alpha-3(VI) chain isoform X1 [K06238]
  114148319: collagen alpha-2(VI) chain-like isoform X1 [K06238]
  lama5 (114140734): laminin subunit alpha-5 isoform X1 [K06240]
  lama3 (114146983): laminin subunit alpha-3 isoform X1 [K06240]
  lama3 (114151640): laminin subunit alpha-3-like [K06240]
  lama4 (114158264): laminin subunit alpha-4 [K06241]
  lamb2l (114144246): laminin subunit beta-2-like [K06243]
  lamb2 (114148576): laminin subunit beta-2-like isoform X1 [K06243]
  lamb3 (114135621): laminin subunit beta-3 isoform X1 [K06244]
  lamb4 (114135269): laminin subunit beta-4-like [K06245]
  lamc2 (114145974): laminin subunit gamma-2-like [K06246]
  lamc3 (114149142): laminin subunit gamma-3-like [K06247]
  chad (114152294): chondroadherin [K06248]
  reln (114159738): reelin isoform X1 [K06249; EC 3.4.21.-]
  vtna (114133390): vitronectin isoform X1 [K06251]
  vtnb (114152962): vitronectin-like [K06251]
  tnn (114146925): tenascin-N isoform X1 [K06252]
  tnr (114146975): tenascin-R isoform X1 [K06252]
  tnca (114149229): tenascin-like isoform X1 [K06252]
  tncb (114154201): tenascin-like isoform X1 [K06252]
  114156090: tenascin-like isoform X1 [K06252]
  tln2a (114142902): talin-2 isoform X1 [K06271]
  tln1 (114149106): talin-1 [K06271]
  tln2b (114161062): talin-2 isoform X1 [K06271]
  ilk (114133688): integrin-linked protein kinase [K06272; EC 2.7.11.1]
  ilk (114152747): integrin-linked protein kinase-like [K06272; EC 2.7.11.1]
  parvb (114158195): beta-parvin isoform X1 [K06275]
  parvg (114158219): gamma-parvin isoform X1 [K06275]
  parvaa (114160537): alpha-parvin [K06275]
  114161929: integrin alpha-D-like isoform X1 [K06461]
  114161936: integrin alpha-D-like [K06461]
  114161944: integrin alpha-D-like [K06461]
  itgb2 (114148797): integrin beta-2-like [K06464]
  itga2b (114160244): integrin alpha-IIb [K06476]
  itga1 (114149552): integrin alpha-1 isoform X1 [K06480]
  itga2.2 (114154747): integrin alpha-2 [K06481]
  itga3b (114151187): integrin alpha-3-like isoform X1 [K06482]
  114160130: integrin alpha-3-like [K06482]
  itga4 (114148201): integrin alpha-4 [K06483]
  114135751: integrin alpha-5-like [K06484]
  itga5 (114140439): integrin alpha-5-like [K06484]
  114146795: integrin alpha-6-like isoform X1 [K06485]
  114146797: integrin alpha-6-like isoform X1 [K06485]
  itga6a (114148092): integrin alpha-6-like isoform X1 [K06485]
  itgav (114147719): integrin alpha-V [K06487]
  itgb3b (114151891): integrin beta-3 [K06493]
  itgb3a (114160108): integrin beta-3-like [K06493]
  itgb4 (114151778): integrin beta-4 isoform X1 [K06525]
  vcam1b (114141447): vascular cell adhesion protein 1 [K06527]
  itga7 (114135661): integrin alpha-7 isoform X1 [K06583]
  itga8 (114141774): integrin alpha-8 [K06584]
  itga9 (114137473): integrin alpha-9 [K06585]
  itga10 (114141849): integrin alpha-10 [K06586]
  itga11a (114143644): integrin alpha-11 isoform X1 [K06587]
  114160013: integrin alpha-11-like isoform X1 [K06587]
  itgb5 (114148422): integrin beta-5 [K06588]
  itgb6 (114143001): integrin beta-6 [K06589]
  itgb8 (114156493): integrin beta-8 isoform X1 [K06591]
  npnta (114145139): nephronectin isoform X1 [K06824]
  114157611: nephronectin-like [K06824]
  fbn1 (114142632): fibrillin-1 [K06825]
  mtor (114146827): serine/threonine-protein kinase mTOR isoform X1 [K07203; EC 2.7.11.1]
  rac2 (114144415): ras-related C3 botulinum toxin substrate 2 [K07860]
  rac3b (114150885): ras-related C3 botulinum toxin substrate 3 isoform X1 [K07861]
  col9a1b (114137511): collagen alpha-1(IX) chain [K08131]
  col9a1a (114145470): collagen alpha-1(IX) chain-like [K08131]
  col9a3 (114145718): collagen alpha-3(IX) chain isoform X1 [K08131]
  col9a2 (114155536): collagen alpha-2(IX) chain [K08131]
  col9a1c (114155968): collagen alpha-1(IX) chain-like isoform X1 [K08131]
  ccnd2a (114152343): G1/S-specific cyclin-D2-like isoform X1 [K10151]
  ccndx (114160373): G1/S-specific cyclin-D2-like [K10151]
  114160881: G1/S-specific cyclin-D2-like [K10151]
  ccnd3 (114136140): G1/S-specific cyclin-D2-like isoform X1 [K10152]
  tgfb1a (114161405): transforming growth factor beta-1 proprotein-like [K13375]
  thbs1a (114134229): thrombospondin-1-like [K16857]
  thbs1b (114158629): thrombospondin-1-like [K16857]
  vegfba (114139399): vascular endothelial growth factor B [K16858]
  pgfb (114134848): placenta growth factor-like [K16859]
  pgfa (114158134): vascular endothelial growth factor A-like isoform X1 [K16859]
  fermt1 (114158607): kindlin 1 [K17082]
  fermt2 (114134150): fermitin family homolog 2 isoform X1 [K17083]
  fermt3b (114139033): fermitin family homolog 3 [K17084]
  pdgfba (114145108): uncharacterized protein LOC114145108 [K17386]
  col2a1b (114135534): collagen alpha-1(II) chain isoform X1 [K19719]
  col2a1a (114146757): collagen alpha-1(II) chain-like isoform X1 [K19719]
  nck2a (114148531): NCK adaptor protein 2 [K19862]
  114142906: LIM and senescent cell antigen-like-containing domain protein 1 isoform X1 [K23354]
  114147845: LIM and senescent cell antigen-like-containing domain protein 1 isoform X1 [K23354]
  fras1 (114154277): extracellular matrix protein FRAS1 isoform X1 [K23379]
  frem1b (114141351): FRAS1-related extracellular matrix protein 1-like isoform X1 [K23380]
  frem2 (114153707): FRAS1-related extracellular matrix protein 2 [K23380]
  frem1a (114156826): FRAS1-related extracellular matrix protein 1 isoform X1 [K23380]
  frem2b (114161446): FRAS1-related extracellular matrix protein 2-like [K23380]
  flnba (114136239): filamin-B [K27392]
